Fructose and mannose metabolism in Thermus scotoductus SA 01
Subsystem of AGORA2 Thermus scotoductus SA 01, a genome-scale metabolic model of Thermus scotoductus SA 01, version 2.01. It holds 5 reactions and 5 genes.

reaction | equation | compartment | EC | gene rule | PMID
FBA2: D-Fructose 1-Phosphate D-Glyceraldehyde-3-Phosphate-Lyase | D-Fructose 1-phosphate <=> Dihydroxyacetone phosphate + D-Glyceraldehyde | cytosol | 4.1.2.13 | TSC_RS09790 | -
MAN6PI: Mannose-6-Phosphate Isomerase | D-Mannose 6-phosphate <=> D-Fructose 6-phosphate | cytosol | 5.3.1.8 | TSC_RS09910 or TSC_RS09780 | -
MANA4: Alpha-galactosidase (EC 3.2.1.22) | H2O + mannotriose (beta-1,4) <=> D-Galactose + Melibiose | cytosol | 3.2.1.22 | TSC_RS09405 | -
SBTD_D2: D-Sorbitol Dehydrogenase (D-Fructose Producing) | NAD+ + D-glucitol => D-Fructose + H+ + NADH | cytosol | 1.1.1.14, 1.1.1.15 | TSC_RS08720 | -
HEX7: Hexokinase (D-Fructose:ATP) | ATP + D-Fructose => ADP + D-Fructose 6-phosphate + H+ | cytosol | 2.7.1.1, 2.7.1.4 | - | -

Genes: TSC_RS09790, TSC_RS09910, TSC_RS09780, TSC_RS09405, TSC_RS08720